Pyrimidine salvage in Candidatus Hydrogenosomobacter endosymbioticus

Genome GCF_021654655.1 (Alphaproteobacteria); 1 of 11 orthologous groups present.

- Tdk, Thymidine kinase (COG1435; EC 2.7.1.21): HYD_RS00540 (WP_236865244.1, 210 aa), HYD_RS02310 (WP_236864547.1, 221 aa)
Not found in this genome: Cdd (COG0295), SsnA (COG0402), Upp (COG0035), PyrR (COG2065), Udk (COG0572), DeoA (COG0213), NrdB (COG0208), NrdA (COG0209), Udp (COG2820), URH1 (COG1957)
